Xanthomonas campestris pv. raphani CFBP 6580
============================================

Carbohydrate-active enzymes of this genome, by CAZy family (locus or protein name [GenBank protein]).
Taxonomy ID: 359385
Lineage: cellular organisms; Bacteria; Pseudomonadati; Pseudomonadota; Gammaproteobacteria; Lysobacterales; Lysobacteraceae; Xanthomonas; Xanthomonas campestris
Glycoside Hydrolases (GH) in 97 proteins; GlycosylTransferases (GT) in 56 proteins; Polysaccharide Lyases (PL) in 8 proteins; Carbohydrate Esterases (CE) in 8 proteins; Carbohydrate-Binding Modules (CBM) in 14 proteins

GH1
  ABFU76_18260 [XLA78452.1]
GH2
  ABFU76_14175 (GalA) [XLA77724.1]
  ABFU76_05945 [XLA80024.1]
  ABFU76_04890 [XLA79836.1]
  ABFU76_20440 (GalB) [XLA78839.1]
GH3
  ABFU76_05940 [XLA80023.1]
  ABFU76_13410 [XLA80954.1]
  ABFU76_14040 (NagZ) [XLA77699.1]
  ABFU76_20370 [XLA78828.1]
  ABFU76_18850 [XLA78559.1]
  ABFU76_15095 [XLA77883.1]
  ABFU76_14185 (fragment) [XLA77726.1]
  ABFU76_11745 [XLA77285.1]
GH5
  ABFU76_00140 [XLA78974.1]
  ABFU76_00145 [XLA78975.1]
  ABFU76_11730 [XLA77282.1]
  ABFU76_00135 [XLA78973.1]
GH5+CBM2
  ABFU76_03220 [XLA79531.1]
GH5+CBM63
  ABFU76_03145 [XLA79518.1]
GH6
  ABFU76_04900 [XLA80847.1]
GH8
  ABFU76_17155 (BcsZ) [XLA78251.1]
GH9
  ABFU76_08550 [XLA80482.1]
GH10
  ABFU76_20450 [XLA81017.1]
  ABFU76_20435 [XLA78838.1]
GH12
  ABFU76_03905 [XLA79657.1]
  ABFU76_03910 [XLA79658.1]
GH13
  ABFU76_02140 (TreY) [XLA79339.1]
  ABFU76_16820 [XLA80979.1]
  ABFU76_04005 [XLA80837.1]
  ABFU76_08100 [XLA80406.1]
  ABFU76_00705 (TreS) [XLA79078.1]
  ABFU76_00700 [XLA79077.1]
  ABFU76_08130 [XLA80411.1]
GH15
  ABFU76_19785 [XLA78725.1]
  ABFU76_05280 [XLA79907.1]
  ABFU76_15150 [XLA77894.1]
GH16
  ABFU76_14540 [XLA77787.1]
GH18
  ABFU76_05955 [XLA80026.1]
GH19
  ABFU76_08055 [XLA80400.1]
GH20
  ABFU76_05950 [XLA80025.1]
GH23
  ABFU76_07615 [XLA80321.1]
  ABFU76_08885 [XLA80542.1]
  ABFU76_03770 [XLA79632.1]
  ABFU76_15605 [XLA77973.1]
GH28
  ABFU76_03510 [XLA79582.1]
  ABFU76_09180 [XLA80598.1]
GH29
  ABFU76_14180 [XLA77725.1]
  ABFU76_05960 [XLA80027.1]
GH30
  ABFU76_16255 [XLA78086.1]
  ABFU76_15155 [XLA77895.1]
GH31
  ABFU76_11840 [XLA77301.1]
GH33
  ABFU76_05910 [XLA80018.1]
GH35
  ABFU76_05925 (GalC) [XLA80021.1]
  ABFU76_11845 (GalD) [XLA80939.1]
  ABFU76_08445 [XLA80464.1]
GH37
  ABFU76_03170 (TreA) [XLA79523.1]
GH39
  ABFU76_19685 [XLA78707.1]
GH43
  ABFU76_20470 [XLA78843.1]
GH43+CBM91
  ABFU76_00780 [XLA79091.1]
  ABFU76_20155 [XLA78790.1]
  ABFU76_20365 [XLA81015.1]
  ABFU76_14600 [XLA77798.1]
GH51
  ABFU76_14525 [XLA77784.1]
GH53
  ABFU76_14170 [XLA77723.1]
  ABFU76_02935 [XLA79479.1]
GH67
  ABFU76_20350 [XLA78825.1]
GH73
  ABFU76_10885 [XLA77129.1]
GH74
  ABFU76_11855 [XLA77303.1]
GH77
  ABFU76_02135 [XLA79338.1]
GH84
  ABFU76_10455 [XLA77058.1]
GH92
  ABFU76_15135 [XLA77891.1]
  ABFU76_04085 [XLA80838.1]
  ABFU76_05930 [XLA80022.1]
  ABFU76_21025 [XLA78928.1]
GH94
  ABFU76_20225 [XLA81014.1]
GH95
  ABFU76_11835 [XLA77300.1]
GH97
  ABFU76_04885 [XLA79835.1]
  ABFU76_08115 [XLA80408.1]
GH103
  ABFU76_20665 [XLA78873.1]
  ABFU76_03515 (MltB) [XLA79583.1]
GH113
  ABFU76_17190 [XLA78257.1]
GH125
  ABFU76_05935 [XLA80860.1]
GH144
  ABFU76_09515 [XLA80656.1]
GH146
  ABFU76_08480 [XLA80471.1]
GH158
  ABFU76_16865 [XLA78200.1]
GH186
  ABFU76_20595 [XLA78866.1]
GHnc
  ABFU76_17725 [XLA78353.1]
  ABFU76_08015 [XLA80885.1]
  ABFU76_02335 [XLA79374.1]
  ABFU76_14230 [XLA80960.1]
GT1
  ABFU76_08280 [XLA80437.1]
  ABFU76_19115 [XLA78604.1]
GT2
  ABFU76_15470 [XLA77949.1]
  ABFU76_19050 [XLA78592.1]
  ABFU76_19815 [XLA78731.1]
  ABFU76_17525 [XLA78317.1]
  ABFU76_05185 [XLA79890.1]
  ABFU76_08270 [XLA80435.1]
  ABFU76_17165 (BcsA) [XLA78253.1]
  ABFU76_05190 [XLA79891.1]
  ABFU76_17200 [XLA78258.1]
  ABFU76_17210 [XLA78260.1]
  ABFU76_12250 [XLA77376.1]
  ABFU76_18110 [XLA78424.1]
  ABFU76_18485 [XLA78490.1]
  ABFU76_05175 [XLA79888.1]
  ABFU76_06090 [XLA80051.1]
GT2+GT2
  ABFU76_11000 [XLA77152.1]
GT2+GTnc
  ABFU76_05795 [XLA79998.1]
GT4
  ABFU76_18250 [XLA78450.1]
  ABFU76_04095 [XLA79692.1]
  ABFU76_08215 [XLA80424.1]
  ABFU76_15725 [XLA77988.1]
  ABFU76_17565 [XLA78324.1]
  ABFU76_12215 [XLA77370.1]
  ABFU76_12220 [XLA80940.1]
  ABFU76_17585 [XLA78327.1]
GT5
  ABFU76_02120 (GlgA) [XLA79336.1]
GT9
  ABFU76_15565 [XLA77966.1]
GT19
  ABFU76_13630 (LpxB) [XLA77624.1]
GT20
  ABFU76_05520 (GgpS) [XLA79951.1]
  ABFU76_05275 (OtsA) [XLA79906.1]
GT25
  ABFU76_01050 [XLA79140.1]
GT26
  ABFU76_08240 [XLA80429.1]
GT28
  ABFU76_16945 (MurG) [XLA80981.1]
GT30
  ABFU76_04110 (WaaA) [XLA79695.1]
GT32
  ABFU76_08575 [XLA80486.1]
GT41
  ABFU76_16210 [XLA78077.1]
GT51
  ABFU76_05800 (MrcB) [XLA79999.1]
  ABFU76_04560 [XLA79775.1]
  ABFU76_15310 (PbpC) [XLA77923.1]
  ABFU76_06085 (MtgA) [XLA80050.1]
GT70
  ABFU76_08230 [XLA80427.1]
GT84+GH189+GH94
  ABFU76_10305 [XLA80791.1]
GT94
  ABFU76_08220 [XLA80425.1]
GT105
  ABFU76_05160 [XLA79885.1]
GT119
  ABFU76_16950 (FtsW) [XLA78214.1]
  ABFU76_03470 (RodA) [XLA79577.1]
GT121
  ABFU76_18490 [XLA78491.1]
  ABFU76_04100 [XLA79693.1]
GTnc
  ABFU76_05180 [XLA79889.1]
  ABFU76_03840 [XLA79645.1]
  ABFU76_03055 [XLA79502.1]
  ABFU76_12400 [XLA77403.1]
  ABFU76_17235 [XLA78265.1]
PL1
  ABFU76_17380 [XLA78290.1]
  ABFU76_17375 (fragment) [XLA78289.1]
  ABFU76_06350 [XLA80093.1]
  ABFU76_09185 (fragment) [XLA80901.1]
  ABFU76_17385 [XLA78291.1]
PL3
  ABFU76_14340 [XLA77753.1]
PL4
  ABFU76_03915 [XLA79659.1]
PL10
  ABFU76_00630 (PelA) [XLA79065.1]
CE4
  ABFU76_01500 (PuuE) [XLA79224.1]
CE8
  ABFU76_00625 [XLA79064.1]
CE9
  ABFU76_03750 (NagA) [XLA79628.1]
CE11
  ABFU76_16915 (LpxC) [XLA78208.1]
CE12
  ABFU76_00805 [XLA79096.1]
  ABFU76_00745 [XLA79084.1]
CE20
  ABFU76_11850 [XLA77302.1]
  ABFU76_20355 [XLA78826.1]
CBM48+GH13
  ABFU76_02125 [XLA80819.1]
  ABFU76_02150 (GlgX) [XLA79341.1]
  ABFU76_05110 (GlgX) [XLA79877.1]
  ABFU76_00710 (GlgB) [XLA79079.1]
  ABFU76_02130 (TreZ) [XLA79337.1]
CBM50
  ABFU76_12065 [XLA77341.1]
  ABFU76_18695 [XLA78530.1]
  ABFU76_18515 [XLA78496.1]